Organism: Hansenula anomala. Proteins placed by automatic annotation (unreviewed entries).

Other members. Genes: WICANDRAFT_25680 (A0A1E3P999)

Pathway: L-alanine degradation via transaminase pathway (amino-acid degradation) in Hansenula anomala.
